Pyruvate fermentation to lactate in Rhodococcus ruber BKS 20-38

Class: Fermentation. Proteins placed by automatic annotation (unreviewed entries).

Sub-pathway: (S)-lactate from pyruvate
Step 1 of 1: L-lactate dehydrogenase (EC 1.1.1.27). Genes: ldh (G352_07258, M2YVL8)
  (S)-lactate + NAD(+) = pyruvate + NADH + H(+) [RHEA:23444]
